EMBL GEMs Thermotalea metallivorans B2 1: Transport, extracellular
Organism: Thermotalea metallivorans B2 1
26 reactions and 9 genes.
The model file names no subsystems; reactions are grouped by the subsystem or pathway that their identifiers have in BiGG, VMH, KEGG or MetaCyc, so a group may be only a fragment of its pathway.

1. Acetoacetate transport via proton symport (ACACt2)
   Acetoacetate [extracellular space] + H+ [extracellular space] <=> Acetoacetate [cytosol] + H+ [cytosol]

2. Acetaldehyde reversible transport (ACALDt)
   Acetaldehyde [extracellular space] <=> Acetaldehyde [cytosol]
   Genes: none (spontaneous)

3. L alanine reversible transport via proton symport (ALAt2r)
   L-Alanine [extracellular space] + H+ [extracellular space] <=> L-Alanine [cytosol] + H+ [cytosol]
   Genes: WP_068555583.1

4. D arabinose reversible transport (ARAB_Dt)
   D Arabinose [extracellular space] <=> D Arabinose [cytosol]

5. Benzoate transport (diffusion) (BZt)
   Benzoate [extracellular space] <=> Benzoate [cytosol]
   Genes: none (spontaneous)

6. Lysine/Cadaverine antiporter (CADVt)
   1,5-Diaminopentane [cytosol] + H+ [extracellular space] + L-Lysine [extracellular space] => H+ [cytosol] + L-Lysine [cytosol] + 1,5-Diaminopentane [extracellular space]

7. CO2 transporter via diffusion (CO2t)
   CO2 [extracellular space] <=> CO2 [cytosol]
   Genes: none (spontaneous)

8. D lactate transport via proton symport (D_LACt2)
   H+ [extracellular space] + D-Lactate [extracellular space] <=> H+ [cytosol] + D-Lactate [cytosol]

9. Glyceraldehyde facilitated diffusion (GLYALDt)
   D-Glyceraldehyde [extracellular space] <=> D-Glyceraldehyde [cytosol]
   Genes: WP_068558042.1

10. Glycolate transport via proton symport, reversible (GLYCLTt2r)
   Glycolate [extracellular space] + H+ [extracellular space] <=> Glycolate [cytosol] + H+ [cytosol]

11. Glycerol transport via channel (GLYCt)
   Glycerol [cytosol] <=> Glycerol [extracellular space]
   Genes: WP_068558042.1

12. Guanine reversible transport via proton symport (GUAt2r)
   Guanine [extracellular space] + H+ [extracellular space] => Guanine [cytosol] + H+ [cytosol]
   Genes: WP_068557972.1

13. H2O transport via diffusion (H2Ot)
   H2O [extracellular space] <=> H2O [cytosol]
   Genes: none (spontaneous)

14. H2St
   Hydrogen sulfide [extracellular space] <=> Hydrogen sulfide [cytosol]
   Genes: none (spontaneous)

15. Hypoxanthine reversible transport via proton symport (HXANt2r)
   H+ [extracellular space] + Hypoxanthine [extracellular space] => H+ [cytosol] + Hypoxanthine [cytosol]
   Genes: WP_068557972.1

16. Potassium reversible transport  via proton symport (Kt2r)
   H+ [extracellular space] + Potassium [extracellular space] => H+ [cytosol] + Potassium [cytosol]
   Genes: WP_068555580.1 or (WP_068555578.1 and WP_068555580.1)

17. Sodium proton antiporter  HNA is 11 (NAt3_1)
   Sodium [cytosol] + H+ [extracellular space] => H+ [cytosol] + Sodium [extracellular space]
   Genes: WP_068555286.1

18. Ammonia reversible transport (NH4t)
   Ammonium [extracellular space] <=> Ammonium [cytosol]
   Genes: none (spontaneous)

19. NO transport (diffusion) (NOt)
   Nitric oxide [extracellular space] <=> Nitric oxide [cytosol]

20. O2 transport  diffusion (O2t)
   O2 [extracellular space] <=> O2 [cytosol]
   Genes: none (spontaneous)

21. Putrescine/ornithine antiporter (PTRCORNt7)
   Ornithine [cytosol] + Putrescine [extracellular space] <=> Putrescine [cytosol] + Ornithine [extracellular space]
   Genes: WP_083525098.1

22. L-serine via sodium symport (SERt4)
   Sodium [extracellular space] + L-Serine [extracellular space] => Sodium [cytosol] + L-Serine [cytosol]
   Genes: WP_068554403.1

23. Spermidine transport out via proton antiport (SPMDt3)
   Spermidine [cytosol] + H+ [extracellular space] => H+ [cytosol] + Spermidine [extracellular space]

24. L-threonine  via sodium symport (THRt4)
   Sodium [extracellular space] + L-Threonine [extracellular space] => Sodium [cytosol] + L-Threonine [cytosol]
   Genes: WP_068554403.1

25. Uracil transport via facilated diffusion (URAt)
   Uracil [extracellular space] <=> Uracil [cytosol]
   Genes: WP_068556033.1

26. Urea transport via facilitate diffusion (UREAt)
   Urea [extracellular space] <=> Urea [cytosol]
   Genes: WP_068558042.1

Genes: WP_068555583.1, WP_068558042.1, WP_068557972.1, WP_068555580.1, WP_068555578.1, WP_068555286.1, WP_083525098.1, WP_068554403.1, WP_068556033.1